# map04900 - Lachancea thermotolerans
KEGG pathway lth04900
Organism: Lachancea thermotolerans (Eukaryotes > Fungi > Ascomycetes > Saccharomycetes)
Genes are placed on KEGG's reference pathway by orthology. The organism may not use every step.

## Genes
* KLTH0D04334g: sterol esterase [K01052; EC 3.1.1.13]
* KLTH0H04840g: KLTH0H04840p [K01052; EC 3.1.1.13]
* KLTH0D05742g: acylglycerol lipase [K01054; EC 3.1.1.23]
* KLTH0B09064g: GTP cyclohydrolase I [K01495; EC 3.5.4.16]
* KLTH0B07744g: Hsp70 family ATPase SSB2 [K03283]
* KLTH0C06556g: Hsp70 family ATPase SSA3 [K03283]
* KLTH0H08448g: KLTH0H08448p [K03283]
* KLTH0H02970g: Hsp90 family chaperone HSP82 [K04079]
* KLTH0G17512g: mitogen-activated serine/threonine-protein kinase KSS1 [K04371; EC 2.7.11.24]
* KLTH0H08316g: mitogen-activated serine/threonine-protein kinase FUS3 [K04371; EC 2.7.11.24]
* KLTH0D10186g: G protein subunit beta [K04536]
* KLTH0E01408g: guanine nucleotide-binding protein subunit alpha [K04630]
* KLTH0F19668g: histone deacetylase RPD3 [K06067; EC 3.5.1.98]
* KLTH0C02486g: phosphatidylinositol kinase-related protein kinase TOR1 [K07203; EC 2.7.11.1]
* KLTH0G18766g: beta-tubulin [K07375]
* KLTH0G19008g: KLTH0G19008p [K15156]
